Molybdopterin biosynthesis in Ndongobacter massiliensis Marseille-P3170T

Genome GCF_900120375.1 (Tissierellia); 6 of 12 orthologous groups present.

- ModA, ABC-type molybdate transport system, periplasmic component (COG0725): BQ7385_RS00105 (WP_072513712.1, 295 aa)
- ModB, ABC-type molybdate transport system, permease component (COG4149): BQ7385_RS00110 (WP_072513713.1, 222 aa)
- MoaA, GTP 3',8-cyclase MoaA (COG2896; EC 4.1.99.22): BQ7385_RS00120 (WP_072513715.1, 324 aa)
  GTP + AH2 + S-adenosyl-L-methionine = (8S)-3',8-cyclo-7,8-dihydroguanosine 5'-triphosphate + 5'-deoxyadenosine + L-methionine + A + H(+)
- MoaC, Molybdenum cofactor biosynthesis enzyme MoaC (COG0315; EC 4.6.1.17): BQ7385_RS08965 (WP_072515165.1, 148 aa)
  (8S)-3',8-cyclo-7,8-dihydroguanosine 5'-triphosphate = cyclic pyranopterin phosphate + diphosphate
- MoeA, Molybdopterin Mo-transferase (COG0303; EC 2.10.1.1): BQ7385_RS00135 (WP_083430703.1, 325 aa), BQ7385_RS02670 (WP_072514116.1, 192 aa), BQ7385_RS03610 (WP_072514288.1, 396 aa), BQ7385_RS07930 (WP_072514997.1, 185 aa)
  adenylyl-molybdopterin + molybdate = Mo-molybdopterin + AMP + H(+)
- MoaB, Molybdopterin adenylyltransferase MoaB/MogA (COG0521; EC 2.7.7.75): BQ7385_RS00140 (WP_072515166.1, 162 aa)
  molybdopterin + ATP + H(+) = adenylyl-molybdopterin + diphosphate
Not found in this genome: ModC (COG4148), MoaE (COG0314), MoaD (COG1977), MobA (COG0746), MobB (COG1763), ThiF (COG0476)
